Organism: Streptomyces lonarensis. Proteins placed by automatic annotation (unreviewed entries).

Sub-pathway: ppGpp from GTP
Step 1 of 2: GTP diphosphokinase (EC 2.7.6.5). Genes: HCN56_07815 (A0A7X6CZT6)
  GTP + ATP = guanosine 3'-diphosphate 5'-triphosphate + AMP [RHEA:22088]

Pathway: ppGpp biosynthesis (purine metabolism) in Streptomyces lonarensis.
